Organism: Litoreibacter ponti. Proteins placed by automatic annotation (unreviewed entries).

Sub-pathway: UDP from UMP (UMPK route)
Step 1 of 1: UMP kinase (EC 2.7.4.22). Genes: pyrH (C8N43_0528, A0A2T6BII8)
  UMP + ATP = UDP + ADP [RHEA:24400]

Sub-pathway: CTP from UDP
Step 2 of 2: CTP synthase (glutamine hydrolyzing) (EC 6.3.4.2). Genes: pyrG (C8N43_1094, A0A2T6BK54)
  UTP + L-glutamine + ATP + H2O = CTP + L-glutamate + ADP + phosphate + 2 H(+) [RHEA:26426]
  UTP + NH4(+) + ATP = CTP + ADP + phosphate + 2 H(+) [RHEA:16597]
  L-glutamine + H2O = L-glutamate + NH4(+) [RHEA:15889]

Pathway: CTP biosynthesis via de novo pathway (pyrimidine metabolism) in Litoreibacter ponti.
